CDP-diacylglycerol biosynthesis in Blautia liquoris

Class: Phospholipid metabolism. Proteins placed by automatic annotation (unreviewed entries).

Sub-pathway: CDP-diacylglycerol from sn-glycerol 3-phosphate
Step 3 of 3: phosphatidate cytidylyltransferase (EC 2.7.7.41). Genes: INP51_09270 (A0A7M2RE11)
  a 1,2-diacyl-sn-glycero-3-phosphate + CTP + H(+) = a CDP-1,2-diacyl-sn-glycerol + diphosphate [RHEA:16229]
